# Sulfoquinovose metabolism - Quercus lobata (valley oak)
KEGG pathway qlo00566
Organism: Quercus lobata (valley oak) (Eukaryotes > Plants > Eudicots > Beech family)
Derived from the reference map by orthology, which does not show that the pathway is active here.
Only part of this genome's gene assignments is listed here.

Sulfoquinovosyldiacylglycerol (SQDG) biosynthesis, glucose-1P => SQDG (module M01048, partly present)
(1) D-Glucose 1-phosphate => UDP-glucose. UTP + D-Glucose 1-phosphate <=> Diphosphate + UDP-glucose (R00289, EC 2.7.7.9). Catalysed by UTP---glucose-1-phosphate uridylyltransferase: UGP3 (115955038).
(2) UDP-glucose => UDP-6-sulfoquinovose. UDP-glucose + Sulfite <=> UDP-6-sulfoquinovose + H2O (R05775, EC 3.13.1.1). Catalysed by UDP-sulfoquinovose synthase: SQD1 (115970330).
(3) UDP-6-sulfoquinovose + 1,2-Diacyl-sn-glycerol => Sulfoquinovosyldiacylglycerol. Reaction R06867.

Further reactions
- (2R)-3-Sulfolactate <=> 3-Sulfopyruvate. (2R)-3-Sulfolactate + NAD+ <=> 3-Sulfopyruvate + NADH + H+ (R07136, EC 1.1.1.37). Catalysed by malate dehydrogenase: 115971289, 115971290, 115986563, 115986564, 115986565, 115986569, 115992354, C-NAD-MDH1 (115994633); malate dehydrogenase: 115956030, MDH (115963820), 115968387, 115995496.
